Pyrimidine metabolism - Methanococcus maripaludis OS7
KEGG pathway mmao00240
Organism: Methanococcus maripaludis OS7 (Prokaryotes > Archaea > Methanobacteriota > Methanococcus)
The steps and any description are KEGG's general ones. This genome's genes are matched to them by orthology.
Class: Metabolism > Nucleotide metabolism

## De novo pyrimidine biosynthesis, glutamine (+ PRPP) => UMP (module M00051, complete in this genome)
1. L-Glutamine => Carbamoyl phosphate. 2 ATP + L-Glutamine + HCO3- + H2O <=> 2 ADP + Orthophosphate + L-Glutamate + Carbamoyl phosphate (R00575, EC 6.3.5.5). Catalysed by carbamoyl-phosphate synthase large subunit: carB (MMOS7_11070); carbamoyl-phosphate synthase small subunit: carA (MMOS7_17010).
2. Carbamoyl phosphate => N-Carbamoyl-L-aspartate. Carbamoyl phosphate + L-Aspartate <=> Orthophosphate + N-Carbamoyl-L-aspartate (R01397, EC 2.1.3.2). Catalysed by aspartate carbamoyltransferase catalytic subunit: pyrB (MMOS7_17720); aspartate carbamoyltransferase regulatory subunit: pyrI (MMOS7_12120).
3. N-Carbamoyl-L-aspartate <=> (S)-Dihydroorotate. (S)-Dihydroorotate + H2O <=> N-Carbamoyl-L-aspartate (R01993, EC 3.5.2.3). Catalysed by dihydroorotase: pyrC (MMOS7_11030).
4. (S)-Dihydroorotate <=> Orotate. (S)-Dihydroorotate + NAD+ <=> Orotate + H+ + NADH (R01869, EC 1.3.1.14). Catalysed by dihydroorotate dehydrogenase electron transfer subunit: MMOS7_09950; dihydroorotate dehydrogenase (NAD+) catalytic subunit: pyrD (MMOS7_04550).
5. Orotate + 5-Phospho-alpha-D-ribose 1-diphosphate <=> Orotidine 5'-phosphate. Orotidine 5'-phosphate + Diphosphate <=> Orotate + 5-Phospho-alpha-D-ribose 1-diphosphate (R01870, EC 2.4.2.10). Catalysed by orotate phosphoribosyltransferase: pyrE (MMOS7_15980).
6. Orotidine 5'-phosphate => UMP. Orotidine 5'-phosphate <=> UMP + CO2 (R00965, EC 4.1.1.23). Catalysed by orotidine-5'-phosphate decarboxylase: pyrF (MMOS7_06460).

## Pyrimidine ribonucleotide biosynthesis, UMP => UDP/UTP,CDP/CTP (module M00052, complete in this genome)
1. UMP <=> UDP. ATP + UMP <=> ADP + UDP (R00158, EC 2.7.4.22). Catalysed by uridylate kinase: pyrH (MMOS7_04000).
2. UDP <=> UTP. ATP + UDP <=> ADP + UTP (R00156, EC 2.7.4.6). Catalysed by nucleoside-diphosphate kinase: ndk (MMOS7_03170).
3. UTP => CTP. ATP + UTP + Ammonia <=> ADP + Orthophosphate + CTP (R00571, EC 6.3.4.2). Catalysed by CTP synthase: pyrG (MMOS7_09670). Alternatively: ATP + UTP + L-Glutamine + H2O <=> ADP + Orthophosphate + CTP + L-Glutamate (R00573, EC 6.3.4.2). Catalysed by CTP synthase: pyrG.
4. CTP <=> CDP. ATP + CDP <=> ADP + CTP (R00570, EC 2.7.4.6). Catalysed by nucleoside-diphosphate kinase: ndk.

## Pyrimidine deoxyribonucleotide biosynthesis, UDP => dTTP (module M00938, partly present)
1. UDP => dUDP. Reaction R02018. No gene is listed for this step.
2. dUDP <=> dUTP. ATP + dUDP <=> ADP + dUTP (R02331, EC 2.7.4.6). Catalysed by nucleoside-diphosphate kinase: ndk.
3. dUTP => dUMP. dUTP + H2O <=> dUMP + Diphosphate (R02100, EC 3.6.1.23). Catalysed by dUTP diphosphatase: dut (MMOS7_11860).
4. dUMP => dTMP. dUMP + 5,10-Methylenetetrahydrofolate <=> Dihydrofolate + dTMP (R02101, EC 2.1.1.45). Catalysed by thymidylate synthase: thyA (MMOS7_14840).
5. dTMP => dTDP. ATP + dTMP <=> ADP + dTDP (R02094, EC 2.7.4.9). Catalysed by dTMP kinase: tmk (MMOS7_11290).
6. dTDP <=> dTTP. ATP + dTDP <=> ADP + dTTP (R02093, EC 2.7.4.6). Catalysed by nucleoside-diphosphate kinase: ndk.

## Further reactions
* Uracil => UMP. UMP + Diphosphate <=> Uracil + 5-Phospho-alpha-D-ribose 1-diphosphate (R00966, EC 2.4.2.9). Catalysed by uracil phosphoribosyltransferase: upp (MMOS7_07260).
* UMP => Uridine. UMP + H2O <=> Uridine + Orthophosphate (R00963, EC 3.1.3.5). Catalysed by 5'/3'-nucleotidase: surE (MMOS7_11460).
* UMP => Uracil. UMP + Orthophosphate <=> Uracil + D-Ribose 1,5-bisphosphate (R10838, EC 2.4.2.57). Catalysed by AMP phosphorylase: deoA (MMOS7_03620).
* dUMP => dUDP. ATP + dUMP <=> ADP + dUDP (R02098, EC 2.7.4.9). Catalysed by dTMP kinase: tmk.
* dUMP => Deoxyuridine. dUMP + H2O <=> Deoxyuridine + Orthophosphate (R02102, EC 3.1.3.5). Catalysed by 5'/3'-nucleotidase: surE.
* dTMP => Thymidine. dTMP + H2O <=> Thymidine + Orthophosphate (R01569, EC 3.1.3.5). Catalysed by 5'/3'-nucleotidase: surE.
* UTP => dUTP. UTP + Formate <=> dUTP + CO2 + H2O (R11635, EC 1.1.98.6). Catalysed by ribonucleoside-triphosphate reductase (formate): nrdD (MMOS7_02600).
* Cytosine => Uracil. Cytosine + H2O <=> Uracil + Ammonia (R00974, EC 3.5.4.1). Catalysed by cytosine/creatinine deaminase: MMOS7_09430.
* Cytidine => CMP. ATP + Cytidine <=> ADP + CMP (R00513, EC 2.7.1.213). Catalysed by nucleoside kinase: pfkB (MMOS7_04330).
* CMP => Cytidine. CMP + H2O <=> Cytidine + Orthophosphate (R00511, EC 3.1.3.5). Catalysed by 5'/3'-nucleotidase: surE.
* CMP <=> CDP. ATP + CMP <=> ADP + CDP (R00512, EC 2.7.4.25). Catalysed by CMP/dCMP kinase: cmk (MMOS7_06710).
* CMP => Cytosine. CMP + Orthophosphate <=> Cytosine + D-Ribose 1,5-bisphosphate (R10837, EC 2.4.2.57). Catalysed by AMP phosphorylase: deoA.
* dCDP <=> dCTP. ATP + dCDP <=> ADP + dCTP (R02326, EC 2.7.4.6). Catalysed by nucleoside-diphosphate kinase: ndk.
* dCMP => Deoxycytidine. dCMP + H2O <=> Deoxycytidine + Orthophosphate (R01664, EC 3.1.3.5). Catalysed by 5'/3'-nucleotidase: surE.
* dCMP <=> dCDP. ATP + dCMP <=> ADP + dCDP (R01665, EC 2.7.4.25). Catalysed by CMP/dCMP kinase: cmk.
* 2'-Deoxy-5-hydroxymethylcytidine-5'-diphosphate => 2'-Deoxy-5-hydroxymethylcytidine-5'-triphosphate. 2'-Deoxy-5-hydroxymethylcytidine-5'-diphosphate + ATP <=> 2'-Deoxy-5-hydroxymethylcytidine-5'-triphosphate + ADP (R00139, EC 2.7.4.6). Catalysed by nucleoside-diphosphate kinase: ndk.
* dCTP => dUMP. dCTP + 2 H2O <=> dUMP + Diphosphate + Ammonia (R07307, EC 3.5.4.30). Catalysed by dCTP deaminase (dUMP-forming): dcd (MMOS7_15330).
* CTP => dCTP. CTP + Formate <=> dCTP + CO2 + H2O (R11636, EC 1.1.98.6). Catalysed by ribonucleoside-triphosphate reductase (formate): nrdD.
* 5-Methylcytosine => Thymine. 5-Methylcytosine + H2O <=> Thymine + Ammonia (R01411, EC 3.5.4.1). Catalysed by cytosine/creatinine deaminase: MMOS7_09430.
* 3'-UMP => Uridine. 3'-UMP + H2O <=> Uridine + Orthophosphate (R01877, EC 3.1.3.6). Catalysed by 5'/3'-nucleotidase: surE.
* 3'-CMP => Cytidine. 3'-CMP + H2O <=> Cytidine + Orthophosphate (R02370, EC 3.1.3.6). Catalysed by 5'/3'-nucleotidase: surE.

## Compounds on the reference map, across all species
UDP; DNA; RNA; CMP; CTP; L-Glutamine; UTP; Urea; beta-Alanine; UMP; Uracil; CDP; 5-Phospho-alpha-D-ribose 1-diphosphate; Carbamoyl phosphate; Thymine; Thymidine; 3-Oxopropanoate; dCMP; Orotate; Uridine; (S)-Dihydroorotate; dTDP; dTMP; dUMP; Cytosine; Malonate; 5,6-Dihydrouracil; N-Carbamoyl-L-aspartate; dCTP; dTTP; dUTP; Cytidine; Deoxyuridine; 2-Deoxy-D-ribose 1-phosphate; dCDP; Barbiturate; Deoxycytidine; 3',5'-Cyclic CMP; 3-Hydroxypropanoate; Orotidine 5'-phosphate; Pseudouridine 5'-phosphate; (R)-3-Amino-2-methylpropanoate; dUDP; 3'-UMP; Carbamate; Pseudouridine; Methylmalonate; 2',3'-Cyclic CMP; 2',3'-Cyclic UMP; 5-Methylcytosine; 3-Ureidopropionate; 5-Hydroxymethyldeoxycytidylate; 5-Methylbarbiturate; 3'-CMP; P1,P4-Bis(5'-uridyl) tetraphosphate; 2'-Deoxy-5-hydroxymethylcytidine-5'-diphosphate; 2'-Deoxy-5-hydroxymethylcytidine-5'-triphosphate; 3-Oxo-3-ureidopropanoate; (Z)-3-Ureidoacrylate peracid; (Z)-3-Peroxyaminoacrylate; Aminoacrylate; Ureidoacrylate; 3-Oxo-3-ureidoisobutyrate; (R)-5,6-Dihydrothymine; (R)-3-Ureidoisobutyrate; 3',5'-Cyclic UMP

## Modules complete in this genome
* De novo pyrimidine biosynthesis, glutamine (+ PRPP) => UMP (M00051)
* Pyrimidine ribonucleotide biosynthesis, UMP => UDP/UTP,CDP/CTP (M00052)

## Related pathways
* Pentose phosphate pathway; Arginine biosynthesis; Alanine, aspartate and glutamate metabolism; Valine, leucine and isoleucine degradation; beta-Alanine metabolism
